Organism: Magnolia biondii
Source: MapMan bin assignment (PLAZA 5.0)

Subgroup 1 (14):
MBI02_g15125_MAGBIO, MBI08_g47583_MAGBIO, MBI04_g22920_MAGBIO, MBI17_g15408_MAGBIO, MBI01_g09937_MAGBIO, MBI12_g24117_MAGBIO, MBI11_g42130_MAGBIO, MBI08_g26889_MAGBIO, MBI04_g06855_MAGBIO, MBI19_g25266_MAGBIO, MBI12_g22132_MAGBIO, MBI11_g42132_MAGBIO, MBI17_g43992_MAGBIO, MBI04_g22919_MAGBIO

Phosphatidylglycerol lipase (3):
MBI07_g27258_MAGBIO MBI18_g28457_MAGBIO MBI19_g37399_MAGBIO

MapMan bin: Lipid metabolism > lipid degradation > phospholipase activities > phospholipase A1 activities
Identifier: 5.7.2.1
Parent bin: Lipid metabolism > lipid degradation > phospholipase activities
Child terms with annotated genes: Lipid metabolism > lipid degradation > phospholipase activities > phospholipase A1 activities > phospholipase A1 (PC-PLA1) (14); Lipid metabolism > lipid degradation > phospholipase activities > phospholipase A1 activities > phosphatidylglycerol lipase (PLIP1) (3)
